A KEGG organism pathway
Organism: Rhizobium etli bv. mimosae Mim1 (Prokaryotes > Bacteria > Alphaproteobacteria > Rhizobium)
Genes are placed on KEGG's reference pathway by orthology. The organism may not use every step.

Genes
- REMIM1_CH00766: HlyD family type I secretion membrane fusion protein [K11003]
- REMIM1_PF00145: HlyD family type I secretion membrane fusion protein [K11003]
- REMIM1_CH01386: HlyD family secretion protein [K11003]
- REMIM1_CH00765: HlyB family type I secretion system ABC transporter ATP-binding protein [K11004]
- REMIM1_PF00144: leukotoxin secretion transporter ATP-binding protein [K11004]
- REMIM1_CH01385: ABC transporter ATP-binding protein [K11004]
- nolT (REMIM1_PE00282): nodulation protein NolT [K03222]
- REMIM1_PE00285: type III secretion system FliP/YscR family protein [K03226]
- REMIM1_PE00286: secretion system FliQ family protein [K03227]
- REMIM1_PE00287: type III secretion system inner membrane protein [K03228]
- REMIM1_PE00288: type III secretion system substrate-exporter protein [K03229]
- REMIM1_PE00205: type III secretion system FHIPEP family protein [K03230]
- REMIM1_PE00269: type III secretion system FliI/YscN family ATP synthase protein [K03224; EC 7.4.2.8]
- REMIM1_PE00284: type III secretion system YscQ/HrcQ family protein [K03225]
- nolV (REMIM1_PE00270): nodulation protein NolV [K03223]
- secDF-1 (REMIM1_CH00642): preprotein translocase subunit SecDF 1 [K12257]
- secDF-2 (REMIM1_CH01881): preprotein translocase subunit SecDF 2 [K12257]
- secE (REMIM1_CH01691): preprotein translocase subunit SecE [K03073]
- REMIM1_CH02195: preprotein translocase subunit SecG-like protein [K03075]
- secY (REMIM1_CH01729): preprotein translocase subunit SecY [K03076]
- yajC (REMIM1_CH01880): preprotein translocase YajC [K03210]
- oxaA (REMIM1_CH00446): inner membrane protein OxaA [K03217]
- secA (REMIM1_CH03853): preprotein translocase subunit SecA [K03070; EC 7.4.2.8]
- REMIM1_CH04046: signal recognition particle-docking FtsY protein [K03110]
- secB (REMIM1_CH00006): preprotein translocase subunit SecB [K03071]
- ffh (REMIM1_CH04050): signal recognition particle protein [K03106; EC 3.6.5.4]
- tatA (REMIM1_CH01872): Sec-independent protein translocase protein TatA [K03116]
- tatB (REMIM1_CH01873): Sec-independent protein translocase protein TatB [K03117]
- tatC (REMIM1_CH01874): Sec-independent protein translocase protein TatC [K03118]
- virB1 (REMIM1_PF00770): type IV secretion system protein VirB1 [K03194]
- virB2 (REMIM1_PF00771): type IV secretion system protein VirB2 [K03197]
- REMIM1_PE00024: type IV secretion system TrbC/VirB2 family protein [K03197]
- virB3 (REMIM1_PF00772): type IV secretion system protein VirB3 [K03198]
- virB5 (REMIM1_PF00774): type IV secretion system protein VirB5 [K03200]
- virB7 (REMIM1_PF00777): type IV secretion system lipoprotein VirB7 [K03202]
- virB9 (REMIM1_PF00779): type IV secretion system protein VirB9 [K03204]
- REMIM1_PE00032: type IV secretion system TrbG/VirB9 family protein [K03204]
- virB6 (REMIM1_PF00776): type IV secretion system protein VirB6 [K03201]
- REMIM1_PE00030: type IV secretion system TrbL/VirB6 family protein [K03201]
- virB8 (REMIM1_PF00778): type IV secretion system protein VirB8 [K03203]
- REMIM1_PE00031: type IV secretion system VirB8 protein [K03203]
- REMIM1_PE00033: type IV secretion system TrbI/VirB10 family protein [K03195]
- virB10 (REMIM1_PF00780): type IV secretion system protein VirB10 [K03195]
- virB4 (REMIM1_PF00773): type IV secretion system protein VirB4 [K03199; EC 7.4.2.8]
- REMIM1_PE00026: type IV secretion system TrbE/VirB4 family protein [K03199; EC 7.4.2.8]
- virB11 (REMIM1_PF00781): type IV secretion system protein VirB11 [K03196; EC 7.4.2.8]
- REMIM1_PE00034: type IV secretion system VirB11 protein [K03196; EC 7.4.2.8]
- traG-2 (REMIM1_PF00791): conjugal transfer coupling protein TraG 2 [K03205; EC 7.4.2.8]
- traG-1 (REMIM1_PC00239): conjugal transfer coupling protein TraG 1 [K03205; EC 7.4.2.8]
- REMIM1_PE00035: type IV secretion system/conjugative transfer TraG-like protein [K03205; EC 7.4.2.8]
- REMIM1_PF00480: type VI secretion system Rhs element Vgr family protein [K11904]
- REMIM1_PF00477: virulence factor secretion protein [K11903]
- REMIM1_PF00464: type VI secretion system IcmF family protein [K11891]
- REMIM1_PF00465: type VI/VI secretion system outer membrane protein [K11892]
- clpV1 (REMIM1_PF00476): type VI secretion system ATPase protein ClpV1 [K11907]

The pathway described above: Bacterial secretion system - Rhizobium etli bv. mimosae Mim1
KEGG pathway rel03070
Class: Environmental Information Processing > Membrane transport
